GDP-L-fucose biosynthesis via de novo pathway in Longimicrobium terrae

Class: Nucleotide-sugar biosynthesis. Proteins placed by automatic annotation (unreviewed entries).

Sub-pathway: GDP-L-fucose from GDP-alpha-D-mannose
Step 2 of 2: GDP-L-fucose synthase (EC 1.1.1.271). Genes: fcl (HNQ61_002512, A0A841GYQ4)
  GDP-beta-L-fucose + NADP(+) = GDP-4-dehydro-alpha-D-rhamnose + NADPH + H(+) [RHEA:18885]
